Threonine and Lysine Metabolism in Simonsiella muelleri ATCC 29453
Subsystem of EMBL GEMs Simonsiella muelleri ATCC 29453, a genome-scale metabolic model of Simonsiella muelleri ATCC 29453. It holds 12 reactions and 13 genes.
The model file names no subsystems; reactions are grouped by the subsystem or pathway that their identifiers have in BiGG, VMH, KEGG or MetaCyc, so a group may be only a fragment of its pathway.

1. Aspartate-semialdehyde dehydrogenase, EC 1.2.1.11
   L-Aspartate 4-semialdehyde + NADP+ + Phosphate <-> 4-Phospho-L-aspartate + H+ + NADPH  (cytosol)
   Genes: WP_002642845.1

2. Aspartate kinase, EC 2.7.2.4
   L-Aspartate + ATP <-> 4-Phospho-L-aspartate + ADP  (cytosol)
   Genes: WP_040629128.1

3. L-allo-threonine dehydrogenase, EC 1.1.1.381
   L-Allo-threonine + NADP+ <-> L-2-Amino-3-oxobutanoate + H+ + NADPH  (cytosol)
   Genes: WP_002641154.1 or WP_002641751.1

4. Dihydrodipicolinate synthase
   L-Aspartate 4-semialdehyde + Pyruvate -> 2,3-Dihydrodipicolinate + H+ + 2 H2O  (cytosol)
   Genes: WP_002642092.1

5. Dihydrodipicolinate reductase (NADPH), EC 1.3.1.26
   2,3-Dihydrodipicolinate + H+ + NADPH -> NADP+ + 2,3,4,5-Tetrahydrodipicolinate  (cytosol)
   Genes: WP_002642858.1

6. Tetrahydrodipicolinate succinylase, EC 2.3.1.117
   H2O + Succinyl-CoA + 2,3,4,5-Tetrahydrodipicolinate -> CoA + N-Succinyl-2-L-amino-6-oxoheptanedioate  (cytosol)
   Genes: WP_002642936.1

7. Succinyldiaminopimelate transaminase, EC 2.6.1.17
   2-Oxoglutarate + N-Succinyl-LL-2,6-diaminoheptanedioate <-> L-Glutamate + N-Succinyl-2-L-amino-6-oxoheptanedioate  (cytosol)
   Genes: WP_002641379.1

8. Homoserine kinase, EC 2.7.1.39
   ATP + L-Homoserine -> ADP + H+ + O-Phospho-L-homoserine  (cytosol)
   Genes: WP_002641962.1

9. Threonine synthase, EC 4.2.3.1
   H2O + O-Phospho-L-homoserine -> Phosphate + L-Threonine  (cytosol)
   Genes: WP_002641898.1

10. Succinyl-diaminopimelate desuccinylase, EC 3.5.1.18
   H2O + N-Succinyl-LL-2,6-diaminoheptanedioate -> LL-2,6-Diaminoheptanedioate + Succinate  (cytosol)
   Genes: WP_002641397.1

11. Diaminopimelate epimerase, EC 5.1.1.7
   LL-2,6-Diaminoheptanedioate <-> Meso-2,6-Diaminoheptanedioate  (cytosol)
   Genes: WP_002641323.1

12. Diaminopimelate decarboxylase, EC 4.1.1.20
   Meso-2,6-Diaminoheptanedioate + H+ -> CO2 + L-Lysine  (cytosol)
   Genes: WP_002641979.1

Genes: WP_002642845.1, WP_040629128.1, WP_002641154.1, WP_002641751.1, WP_002641979.1, WP_002641323.1, WP_002642858.1, WP_002642092.1, WP_002641962.1, WP_002641397.1, WP_002641379.1, WP_002642936.1, WP_002641898.1